# Biotin metabolism - Methanobacterium lacus
KEGG pathway mel00780
Organism: Methanobacterium lacus (Prokaryotes > Archaea > Methanobacteriota > Methanobacterium)
Derived from the reference map by orthology, which does not show that the pathway is active here.
Class: Metabolism > Metabolism of cofactors and vitamins

Biotin (vitamin H or vitamin B7) is the essential cofactor of biotin-dependent carboxylases, such as pyruvate carboxylase and acetyl-CoA carboxylase. Mammals cannot synthesize biotin, while in bacteria, fungi, and plants it is synthesized from pimelate thioester through different pathways. In E. coli and many organisms, pimelate thioester is derived from malonyl-ACP. The pathway starts with the methylation to malonyl-ACP methyl ester, followed by the fatty acid chain elongation cycle to form pimeloyl-ACP methyl ester, which is then demethylated to form pimeloyl-ACP. Pimeloyl-ACP is converted to biotin through the final four steps in the biotin bicyclic ring assembly, which are conserved among biotin-producing organisms. In B. subtilis, biotin is derived from pimeloyl-ACP formed by oxidative cleavage of long-chain acyl-ACPs. Some bacteria synthesize biotin from pimeloyl-CoA derived from pimelate. Biotin is covalently attached to biotin-dependent carboxylase by biotin protein ligase, also known as holocarboxylase synthase in mammals, to form an active holocarboxylase. After degradation of the biotinylated carboxylase into biocytin, it is further degraded by biotinidase to release free biotin, which is recycled in holocarboxylase synthesis. Biotin is catabolized by beta-oxidation of the valeric acid side chain or oxidation of sulfur in the heterocyclic ring.

Reactions
* Biotin => Biotinyl-5'-AMP. ATP + Biotin <=> Diphosphate + Biotinyl-5'-AMP (R01074, EC 6.3.4.15). Catalysed by BirA family transcriptional regulator, biotin operon repressor / biotin---[acetyl-CoA-carboxylase] ligase: Metbo_0763.
* Biotinyl-5'-AMP => Holo-[carboxylase]. Biotinyl-5'-AMP + Apo-[carboxylase] <=> AMP + Holo-[carboxylase] (R05145, EC 6.3.4.15). Catalysed by BirA family transcriptional regulator, biotin operon repressor / biotin---[acetyl-CoA-carboxylase] ligase: Metbo_0763.
